AGORA2 Paenibacillus sp JDR 2: Nucleotide interconversion
Organism: Paenibacillus sp JDR 2
59 reactions and 42 genes.
Reactions are grouped by the subsystem they have in other AGORA2 strains.

1. 2,3-Cyclic UMP 3-nucleotidohydrolase, EC 3.1.4.16
   2,3-cyclic UMP(1-) + H2O -> 3-UMP(2-) + H+  (cytoplasm)
   Genes: PJDR2_RS29875 or PJDR2_RS14190

2. 2,3-Cyclic CMP 3-nucleotidohydrolase, EC 3.1.4.16
   2,3-Cyclic CMP + H2O -> 3-cmp + H+  (cytoplasm)
   Genes: PJDR2_RS29875 or PJDR2_RS14190

3. 2,3-Cyclic AMP 3-nucleotidohydrolase, EC 3.1.4.16
   2,3-Cyclic AMP + H2O -> 3-AMP(2-) + H+  (cytoplasm)
   Genes: PJDR2_RS14190 or PJDR2_RS29875

4. 2,3-Cyclic GMP 3-nucleotidohydrolase, EC 3.1.4.16
   2,3-Cyclic GMP + H2O -> 3-GMP + H+  (cytoplasm)
   Genes: PJDR2_RS29875 or PJDR2_RS14190

5. Adenylate Kinase, EC 2.7.4.3
   AMP + ATP <-> 2 ADP  (cytoplasm)
   Genes: PJDR2_RS28470

6. ADPribose Diphosphatase, EC 3.6.1.13
   ADPribose + H2O -> AMP + 2 H+ + alpha-D-Ribose 5-phosphate  (cytoplasm)
   Genes: PJDR2_RS23465 or PJDR2_RS11840 or PJDR2_RS27690 or PJDR2_RS30900 or PJDR2_RS10315

7. Adenylosuccinate Synthase, EC 6.3.4.4
   L-aspartate + GTP + IMP -> N6-(1,2-Dicarboxyethyl)-AMP + GDP + 2 H+ + phosphate  (cytoplasm)
   Genes: PJDR2_RS31460 or PJDR2_RS03210

8. 3, 5-Bisphosphate Nucleotidase, EC 3.1.3.7, 3.1.3.97
   H2O + adenosine 3,5-bismonophosphate(4-) -> AMP + phosphate  (cytoplasm)

9. ATPcytidine 5-Phosphotransferase, EC 2.7.1.213, 2.7.1.48
   ATP + Cytidine -> ADP + CMP + H+  (cytoplasm)
   Genes: PJDR2_RS09705

10. cytidine kinase (GTP), EC 2.7.1.213, 2.7.1.48
   Cytidine + GTP -> CMP + GDP + H+  (cytoplasm)
   Genes: PJDR2_RS09705

11. Cytidylate Kinase (CMP), EC 2.7.4.14, 2.7.4.25
   ATP + CMP <-> ADP + CDP  (cytoplasm)
   Genes: PJDR2_RS12120

12. Nucleoside-Diphosphate Kinase (ATP:CDP), EC 2.7.4.6
   ATP + CDP <-> ADP + CTP  (cytoplasm)
   Genes: PJDR2_RS06380 or PJDR2_RS26360 or PJDR2_RS12265

13. Ribonucleoside-Diphosphate Reductase (CDP), EC 1.17.4.1
   CDP + Reduced thioredoxin -> dCDP + H2O + Oxidized thioredoxin  (cytoplasm)
   Genes: PJDR2_RS20220 and PJDR2_RS20230 and PJDR2_RS20225

14. Cytidylate Kinase (dCMP), EC 2.7.4.13, 2.7.4.14, 2.7.4.25
   ATP + dCMP <-> ADP + dCDP  (cytoplasm)
   Genes: PJDR2_RS12120

15. Nucleoside-Diphosphate Kinase (ATP:dCDP), EC 2.7.4.6
   ATP + dCDP <-> ADP + dCTP  (cytoplasm)
   Genes: PJDR2_RS12265 or PJDR2_RS26360 or PJDR2_RS06380

16. Deoxyuridine Kinase (ATP:Deoxyuridine), EC 2.7.1.145, 2.7.1.21
   ATP + Deoxyuridine -> ADP + dUMP + H+  (cytoplasm)
   Genes: PJDR2_RS20240

17. Thymidylate Synthase, EC 2.1.1.45
   dUMP + 5,10-Methylenetetrahydrofolate -> 7,8-Dihydrofolate + dTMP  (cytoplasm)
   Genes: PJDR2_RS13460

18. DTMP Kinase, EC 2.7.4.12, 2.7.4.13, 2.7.4.9
   ATP + dTMP -> ADP + dTDP  (cytoplasm)
   Genes: PJDR2_RS00090

19. Nucleoside-Diphosphate Kinase (ATP:dTDP), EC 2.7.4.6
   ATP + dTDP <-> ADP + dTTP  (cytoplasm)
   Genes: PJDR2_RS06380 or PJDR2_RS26360 or PJDR2_RS12265

20. Deoxyuridine Phosphorylase, EC 2.4.2.1, 2.4.2.2, 2.4.2.3, 2.4.2.4
   Deoxyuridine + phosphate <-> 2-Deoxy-D-ribose 1-phosphate + uracil  (cytoplasm)
   Genes: PJDR2_RS11880 or PJDR2_RS11890

21. IMP Dehydrogenase, EC 1.1.1.205
   H2O + IMP + NAD+ -> H+ + NADH + Xanthosine 5-phosphate  (cytoplasm)
   Genes: PJDR2_RS31490 or PJDR2_RS00485

22. GMP Synthase, EC 6.3.5.2
   ATP + L-glutamine + H2O + Xanthosine 5-phosphate -> AMP + L-glutamate + GMP + 2 H+ + Diphosphate  (cytoplasm)
   Genes: PJDR2_RS17890 or PJDR2_RS04310

23. Guanylate Kinase (GMP:ATP), EC 2.7.4.8
   ATP + GMP <-> ADP + GDP  (cytoplasm)
   Genes: PJDR2_RS18970

24. guanylate kinase (GMPdATP), EC 2.7.4.8
   dATP + GMP <-> dADP + GDP  (cytoplasm)
   Genes: PJDR2_RS18970

25. Nucleoside-Diphosphate Kinase (ATP:dADP), EC 2.7.4.6
   ATP + dADP <-> ADP + dATP  (cytoplasm)
   Genes: PJDR2_RS26360 or PJDR2_RS06380 or PJDR2_RS12265

26. ATP:AMP Phosphotransferase Ec:2.7.4.11
   ATP + dAMP(2-) <-> ADP + dADP  (cytoplasm)
   Genes: PJDR2_RS28470

27. 5-Nucleotidase (GMP), EC 3.1.3.5
   GMP + H2O -> Guanosine + phosphate  (cytoplasm)
   Genes: PJDR2_RS02340

28. Guanosine ribohydrolase, EC 3.2.2.1
   Guanosine + H2O -> Guanine + D-ribose  (cytoplasm)
   Genes: PJDR2_RS16640 or PJDR2_RS18030 or PJDR2_RS29640

29. 5-Nucleotidase (XMP), EC 3.1.3.5
   H2O + Xanthosine 5-phosphate -> phosphate + xanthosine  (cytoplasm)
   Genes: PJDR2_RS02340

30. Purine-Nucleoside Phosphorylase (Xanthosine), EC 2.4.2.-, 2.4.2.1
   phosphate + xanthosine <-> alpha-D-Ribose 1-phosphate + Xanthine  (cytoplasm)
   Genes: PJDR2_RS11880

31. Purine-Nucleoside Phosphorylase (Adenosine), EC 2.4.2.1
   Adenosine + phosphate <-> Adenine + alpha-D-Ribose 1-phosphate  (cytoplasm)
   Genes: PJDR2_RS11880

32. adenine deaminase, EC 3.5.4.2
   Adenine + H2O + H+ -> Hypoxanthine + Ammonium  (cytoplasm)
   Genes: PJDR2_RS09650

33. hypoxanthine dehydrogenase, EC 1.17.1.4
   H2O + Hypoxanthine + NAD+ -> H+ + NADH + Xanthine  (cytoplasm)
   Genes: PJDR2_RS16740 or PJDR2_RS16735

34. Xanthosine hydrolase, EC 3.2.2.8
   H2O + xanthosine -> D-ribose + Xanthine  (cytoplasm)
   Genes: PJDR2_RS16640 or PJDR2_RS29640 or PJDR2_RS18030

35. Inosine hydrolase, EC 3.2.2.8
   H2O + Inosine -> Hypoxanthine + D-ribose  (cytoplasm)
   Genes: PJDR2_RS18030 or PJDR2_RS29640 or PJDR2_RS16640

36. Nucleoside-Diphosphate Kinase (ATP:GDP), EC 2.7.4.6
   ATP + GDP <-> ADP + GTP  (cytoplasm)
   Genes: PJDR2_RS26360 or PJDR2_RS06380 or PJDR2_RS12265

37. Nucleoside-Diphosphate Kinase (ATP:UDP), EC 2.7.4.6
   ATP + UDP <-> ADP + UTP  (cytoplasm)
   Genes: PJDR2_RS12265 or PJDR2_RS06380 or PJDR2_RS26360

38. CTP Synthase (NH3), EC 6.3.4.2
   ATP + Ammonium + UTP -> ADP + CTP + 2 H+ + phosphate  (cytoplasm)
   Genes: PJDR2_RS00735

39. UTPcytidine 5-phosphotransferase, EC 2.7.1.48
   Cytidine + UTP -> CMP + H+ + UDP  (cytoplasm)
   Genes: PJDR2_RS09705

40. 5-Nucleotidase (AMP), EC 3.1.3.5
   AMP + H2O -> Adenosine + phosphate  (cytoplasm)
   Genes: PJDR2_RS02340

41. Ribonucleoside-Diphosphate Reductase (ADP), EC 1.17.4.1
   ADP + Reduced thioredoxin -> dADP + H2O + Oxidized thioredoxin  (cytoplasm)
   Genes: PJDR2_RS20220 and PJDR2_RS20230 and PJDR2_RS20225

42. Ribonucleoside-Diphosphate Reductase (GDP), EC 1.17.4.1
   GDP + Reduced thioredoxin -> dGDP + H2O + Oxidized thioredoxin  (cytoplasm)
   Genes: PJDR2_RS20220 and PJDR2_RS20230 and PJDR2_RS20225

43. Deoxyguanylate Kinase (dGMP:ATP), EC 2.7.4.12, 2.7.4.13, 2.7.4.8
   ATP + dGMP <-> ADP + dGDP  (cytoplasm)
   Genes: PJDR2_RS18970

44. Nucleoside-Diphosphate Kinase (ATP:dGDP), EC 2.7.4.6
   ATP + dGDP <-> ADP + dGTP  (cytoplasm)
   Genes: PJDR2_RS26360 or PJDR2_RS06380 or PJDR2_RS12265

45. Nucleoside triphosphate tripolyhydrolase, EC 3.1.5.1
   dGTP + H2O -> Deoxyguanosine + triphosphate(5-)  (cytoplasm)
   Genes: PJDR2_RS00135

46. ATP:Deoxyguanosine 5-Phosphotransferase, EC 2.7.1.113
   ATP + Deoxyguanosine -> ADP + dGMP + H+  (cytoplasm)
   Genes: PJDR2_RS06680 and unknown gene

47. 5-Nucleotidase (dGMP), EC 3.1.3.5, 3.1.3.89
   dGMP + H2O -> Deoxyguanosine + phosphate  (cytoplasm)
   Genes: PJDR2_RS02340

48. adenylate kinase (Inorganic triphosphate), EC 2.7.4.3
   AMP + triphosphate(5-) <-> ADP + Diphosphate  (cytoplasm)
   Genes: PJDR2_RS28470

49. Ribonucleoside-Diphosphate Reductase (UDP), EC 1.17.4.1
   Reduced thioredoxin + UDP -> dUDP + H2O + Oxidized thioredoxin  (cytoplasm)
   Genes: PJDR2_RS20225 and PJDR2_RS20230 and PJDR2_RS20220

50. Nucleoside-Diphosphate Kinase (ATP:dUDP), EC 2.7.4.6
   ATP + dUDP <-> ADP + dUTP  (cytoplasm)
   Genes: PJDR2_RS06380 or PJDR2_RS26360 or PJDR2_RS12265

51. Sulfate Adenylyltransferase, EC 2.7.7.4
   ATP + H+ + sulfate -> 5-adenylyl sulfate(2-) + Diphosphate  (cytoplasm)
   Genes: PJDR2_RS21355 or PJDR2_RS21350

52. Adenylyl-Sulfate Kinase, EC 2.7.1.25
   5-adenylyl sulfate(2-) + ATP -> ADP + H+ + Phosphoadenosine phosphosulfate  (cytoplasm)
   Genes: PJDR2_RS22465

53. Thymidine Kinase (ATP:Thymidine), EC 2.7.1.145, 2.7.1.21
   ATP + Thymidine -> ADP + dTMP + H+  (cytoplasm)
   Genes: PJDR2_RS20240

54. uridylate kinase (UMP), EC 2.7.4.22
   ATP + UMP -> ADP + UDP  (cytoplasm)

55. ITPcytidine 5-phosphotransferase, EC 2.7.4.14
   Cytidine + ITP(3-) -> CMP + H+ + IDP(3-)  (cytoplasm)
   Genes: PJDR2_RS12120

56. Nucleoside-Diphosphate Kinase (ATP:IDP), EC 2.7.4.6
   ATP + IDP(3-) <-> ADP + ITP(3-)  (cytoplasm)
   Genes: PJDR2_RS26360 or PJDR2_RS06380 or PJDR2_RS12265

57. Deoxyadenosine Deaminase, EC 3.5.4.4
   2-deoxyadenosine + H2O + H+ -> Deoxyinosine + Ammonium  (cytoplasm)
   Genes: PJDR2_RS16700

58. Deoxyadenosine Kinase, EC 2.7.1.145, 2.7.1.74, 2.7.1.76
   ATP + 2-deoxyadenosine -> ADP + dAMP(2-) + H+  (cytoplasm)
   Genes: unknown gene and PJDR2_RS06680

59. 5-Nucleotidase (dAMP), EC 3.1.3.5, 3.1.3.89
   dAMP(2-) + H2O -> 2-deoxyadenosine + phosphate  (cytoplasm)
   Genes: PJDR2_RS02340

Genes: PJDR2_RS29875, PJDR2_RS14190, PJDR2_RS09650, PJDR2_RS28470, PJDR2_RS23465, PJDR2_RS11840, PJDR2_RS27690, PJDR2_RS30900, PJDR2_RS10315, PJDR2_RS22465, PJDR2_RS31460, PJDR2_RS03210, PJDR2_RS00735, PJDR2_RS09705, PJDR2_RS12120, PJDR2_RS16700, PJDR2_RS06680, PJDR2_RS18970, PJDR2_RS00090, PJDR2_RS20240, PJDR2_RS11880, PJDR2_RS11890, PJDR2_RS17890, PJDR2_RS04310, PJDR2_RS16640, PJDR2_RS18030, PJDR2_RS29640, PJDR2_RS16740, PJDR2_RS16735, PJDR2_RS31490, PJDR2_RS00485, PJDR2_RS26360, PJDR2_RS06380, PJDR2_RS12265, PJDR2_RS02340, PJDR2_RS00135, PJDR2_RS20220, PJDR2_RS20230, PJDR2_RS20225, PJDR2_RS21355, PJDR2_RS21350, PJDR2_RS13460